(R)-mevalonate biosynthesis in Fusarium poae

Class: Metabolic intermediate biosynthesis. Proteins placed by automatic annotation (unreviewed entries).

Sub-pathway: (R)-mevalonate from acetyl-CoA
Step 3 of 3: hydroxymethylglutaryl-CoA reductase (NADPH) (EC 1.1.1.34). Genes: HGR1 (A0A125RK31), FPOA_11609 (A0A1B8AHZ2)
  (R)-mevalonate + 2 NADP(+) + CoA = (3S)-3-hydroxy-3-methylglutaryl-CoA + 2 NADPH + 2 H(+) [RHEA:15989]
